Purine nucleoside salvage in Martinezella jaguaris

Class: Purine metabolism. Proteins placed by automatic annotation (unreviewed entries).

Other members. Genes: CCGE525_01520 (A0A387FH11)
